Organism: Eragrostis curvula
Source: MapMan bin assignment (PLAZA 5.0)

Genes assigned to this bin (1):
- EJB05_34095

MapMan bin: Chromatin organisation > post-translational histone modification > histone lysine methylation > histone methylation reader activities > histone H3K9 methylation reader (AGDP1)
Identifier: 12.3.3.9.1
Parent bin: Chromatin organisation > post-translational histone modification > histone lysine methylation > histone methylation reader activities
